# Protein homeostasis > ubiquitin-proteasome system > ubiquitin-fold protein conjugation > Cullin-based ubiquitylation complexes > CUL3-BTB E3 ubiquitin ligase complexes > scaffold component CUL3

Organism: Prasinoderma coloniale
Source: MapMan bin assignment (PLAZA 5.0)

Genes assigned to this bin (1):
- PRCOL_00004875

Identifier: 19.2.2.8.2.1
Parent bin: Protein homeostasis > ubiquitin-proteasome system > ubiquitin-fold protein conjugation > Cullin-based ubiquitylation complexes > CUL3-BTB E3 ubiquitin ligase complexes
